Organism: Brassica oleracea
Source: MapMan bin assignment (PLAZA 5.0)

Polypeptide (44):
BolC4t27188H, BolC3t13145H, BolC7t44264H, BolC5t31237H, BolC3t19527H, BolC3t20390H, BolC8t47255H, BolC7t44027H, BolC4t27532H, BolC2t06528H, BolC5t29225H, BolC9t53314H, BolC2t08773H, BolC3t18384H, BolC3t14429H, BolC4t23473H, BolC6t35517H, BolC7t43746H, BolC5t29107H, BolC4t27533H, BolC9t59247H, BolC1t01220H, BolC7t42381H, BolC6t39557H, BolC9t54785H,
BolC6t38542H, BolC7t42373H, BolC7t42463H, BolC7t45478H, BolC5t31179H, BolC6t39316H, BolC6t39771H, BolC7t45477H, BolC4t27531H, BolC3t13176H, BolC1t03923H, BolC6t39843H, BolC2t09124H, BolC2t11328H, BolC2t11039H, BolC3t18398H, BolC9t56061H, BolC9t55883H, BolC7t41808H

MapMan bin: Phytohormone action > signalling peptides > NCRP (non-cysteine-rich-peptide) category > CLE-peptide activity
Identifier: 11.10.1.10
Parent bin: Phytohormone action > signalling peptides > NCRP (non-cysteine-rich-peptide) category
Child terms with annotated genes: Phytohormone action > signalling peptides > NCRP (non-cysteine-rich-peptide) category > CLE-peptide activity > CLE-precursor polypeptide (44)
